One subsystem of AGORA2 Lactobacillus animalis NP51, a genome-scale metabolic model of Lactobacillus animalis NP51, version 2.01: 6 reactions.
Reactions are grouped by the subsystem they have in other AGORA2 strains.

1. Cobinamide adenyltransferase, EC 2.5.1.17
   ATP + Cobinamide + H+ ⇌ Adenosyl cobinamide + triphosphate(5-)  (cytoplasm)

2. Adenosyl cobinamide kinase, EC 2.7.1.156
   Adenosyl cobinamide + ATP → Adenosyl cobinamide phosphate + ADP + H+  (cytoplasm)

3. Adenosyl cobinamide phosphate guanyltransferase, EC 2.7.1.156
   Adenosyl cobinamide phosphate + GTP + H+ → Adenosine-GDP-cobinamide + Diphosphate  (cytoplasm)

4. Adenosylcobalamin 5-phosphate synthase, EC 3.1.3.73
   Adenosine-GDP-cobinamide + N1-(alpha-D-ribosyl)-5,6-dimethylbenzimidazole → Adenosylcobalamin + GMP + H+  (cytoplasm)

5. Oxygen Independent coproporphyrinogen-III oxidase, EC 1.3.99.22
   2 S-Adenosyl-L-methionine + Coproporphyrinogen III → 2 CO2 + 2 5-Deoxyadenosine + 2 L-methionine + Protoporphyrinogen IX  (cytoplasm)

6. alpha-ribazole 5-phosphate phosphatase, EC 3.1.3.-
   N1-(5-Phospho-alpha-D-ribosyl)-5,6-dimethylbenzimidazole + H2O → phosphate + N1-(alpha-D-ribosyl)-5,6-dimethylbenzimidazole  (cytoplasm)

Subsystem: Vitamin B12 metabolism